Organism: Parasphingorhabdus marina DSM 22363. Proteins placed by automatic annotation (unreviewed entries).

Member: D-alanine--D-alanine ligase (EC 6.3.2.4). Genes: ddl (SAMN02745824_2980, A0A1N6GU25)
  2 D-alanine + ATP = D-alanyl-D-alanine + ADP + phosphate + H(+) [RHEA:11224]
Member: UDP-N-acetylmuramate dehydrogenase (EC 1.3.1.98). Genes: murB (SAMN02745824_2981, A0A1N6GUE7)
  UDP-N-acetyl-alpha-D-muramate + NADP(+) = UDP-N-acetyl-3-O-(1-carboxyvinyl)-alpha-D-glucosamine + NADPH + H(+) [RHEA:12248]
Member: glutamate racemase (EC 5.1.1.3). Genes: murI (SAMN02745824_2454, A0A1N6FM40)
  L-glutamate = D-glutamate [RHEA:12813]
Member: UDP-N-acetylmuramoyl-L-alanine--D-glutamate ligase (EC 6.3.2.9). Genes: murD (SAMN02745824_2985, A0A1N6GU58)
  UDP-N-acetyl-alpha-D-muramoyl-L-alanine + D-glutamate + ATP = UDP-N-acetyl-alpha-D-muramoyl-L-alanyl-D-glutamate + ADP + phosphate + H(+) [RHEA:16429]
Member: UDP-N-acetylglucosamine 1-carboxyvinyltransferase (EC 2.5.1.7). Genes: murA (SAMN02745824_0491, A0A1N6CN30)
  phosphoenolpyruvate + UDP-N-acetyl-alpha-D-glucosamine = UDP-N-acetyl-3-O-(1-carboxyvinyl)-alpha-D-glucosamine + phosphate [RHEA:18681]
Member: UDP-N-acetylmuramate--L-alanine ligase (EC 6.3.2.8). Genes: murC (SAMN02745824_2982, A0A1N6GTZ3)
  UDP-N-acetyl-alpha-D-muramate + L-alanine + ATP = UDP-N-acetyl-alpha-D-muramoyl-L-alanine + ADP + phosphate + H(+) [RHEA:23372]
Member: UDP-N-acetylmuramoyl-L-alanyl-D-glutamate--2,6-diaminopimelate ligase (EC 6.3.2.13). Genes: murE (SAMN02745824_2988, A0A1N6GUD7)
  UDP-N-acetyl-alpha-D-muramoyl-L-alanyl-D-glutamate + meso-2,6-diaminopimelate + ATP = UDP-N-acetyl-alpha-D-muramoyl-L-alanyl-gamma-D-glutamyl-meso-2,6-diaminopimelate + ADP + phosphate + H(+) [RHEA:23676]
Member: peptidoglycan glycosyltransferase (EC 2.4.99.28). Genes: SAMN02745824_0601 (A0A1N6CP50), SAMN02745824_1976 (A0A1N6EL34), mrdB (SAMN02745824_2309, A0A1N6FA86), mtgA (SAMN02745824_2387, A0A1N6FGQ0), SAMN02745824_3052 (A0A1N6GYY1)
  [GlcNAc-(1->4)-Mur2Ac(oyl-L-Ala-gamma-D-Glu-L-Lys-D-Ala-D-Ala)](n)-di-trans,octa-cis-undecaprenyl diphosphate + beta-D-GlcNAc-(1->4)-Mur2Ac(oyl-L-Ala-gamma-D-Glu-L-Lys-D-Ala-D-Ala)-di-trans,octa-cis-undecaprenyl diphosphate = [GlcNAc-(1->4)-Mur2Ac(oyl-L-Ala-gamma-D-Glu-L-Lys-D-Ala-D-Ala)](n+1)-di-trans,octa-cis-undecaprenyl diphosphate + di-trans,octa-cis-undecaprenyl diphosphate + H(+) [RHEA:23708]
Member: UDP-N-acetylmuramoyl-tripeptide--D-alanyl-D-alanine ligase (EC 6.3.2.10). Genes: murF (SAMN02745824_2987, A0A1N6GUB7)
  D-alanyl-D-alanine + UDP-N-acetyl-alpha-D-muramoyl-L-alanyl-gamma-D-glutamyl-meso-2,6-diaminopimelate + ATP = UDP-N-acetyl-alpha-D-muramoyl-L-alanyl-gamma-D-glutamyl-meso-2,6-diaminopimeloyl-D-alanyl-D-alanine + ADP + phosphate + H(+) [RHEA:28374]
Member: phospho-N-acetylmuramoyl-pentapeptide-transferase (EC 2.7.8.13). Genes: mraY (SAMN02745824_2986, A0A1N6GUH0)
  UDP-N-acetyl-alpha-D-muramoyl-L-alanyl-gamma-D-glutamyl-meso-2,6-diaminopimeloyl-D-alanyl-D-alanine + di-trans,octa-cis-undecaprenyl phosphate = di-trans,octa-cis-undecaprenyl diphospho-N-acetyl-alpha-D-muramoyl-L-alanyl-D-glutamyl-meso-2,6-diaminopimeloyl-D-alanyl-D-alanine + UMP [RHEA:28386]
Member: undecaprenyldiphospho-muramoylpentapeptide beta-N-acetylglucosaminyltransferase (EC 2.4.1.227). Genes: murG (SAMN02745824_2983, A0A1N6GU13)
  di-trans,octa-cis-undecaprenyl diphospho-N-acetyl-alpha-D-muramoyl-L-alanyl-D-glutamyl-meso-2,6-diaminopimeloyl-D-alanyl-D-alanine + UDP-N-acetyl-alpha-D-glucosamine = di-trans,octa-cis-undecaprenyl diphospho-[N-acetyl-alpha-D-glucosaminyl-(1->4)]-N-acetyl-alpha-D-muramoyl-L-alanyl-D-glutamyl-meso-2,6-diaminopimeloyl-D-alanyl-D-alanine + UDP + H(+) [RHEA:31227]
Other members. Genes: murJ (SAMN02745824_0487, A0A1N6CNB0), SAMN02745824_2489 (A0A1N6FPR8), SAMN02745824_2725 (A0A1N6G8U4)

Pathway: peptidoglycan biosynthesis (cell wall biogenesis) in Parasphingorhabdus marina DSM 22363.
